5-phospho-alpha-D-ribose 1-diphosphate biosynthesis in Virgibacillus pantothenticus

Class: Metabolic intermediate biosynthesis. Proteins placed by automatic annotation (unreviewed entries).

Sub-pathway: 5-phospho-alpha-D-ribose 1-diphosphate from D-ribose 5-phosphate (route I)
Step 1 of 1: ribose-phosphate diphosphokinase (EC 2.7.6.1). Genes: prs (AFK71_05115, A0A0L0QRB2)
  D-ribose 5-phosphate + ATP = 5-phospho-alpha-D-ribose 1-diphosphate + AMP + H(+) [RHEA:15609]

Not placed at a step:
Member: phosphopentomutase (EC 5.4.2.7). Genes: deoB (AFK71_18810, A0A0L0QQX2)
  2-deoxy-alpha-D-ribose 1-phosphate = 2-deoxy-D-ribose 5-phosphate [RHEA:27658]
  alpha-D-ribose 1-phosphate = D-ribose 5-phosphate [RHEA:18793]
